MapMan bin: RNA biosynthesis > DNA-dependent RNA polymerase (Pol) complexes > Pol III catalytic components > subunit 1
Species: Anthoceros agrestis
Database: MapMan bin assignment (PLAZA 5.0)
Identifier: 15.1.3.1
Parent bin: RNA biosynthesis > DNA-dependent RNA polymerase (Pol) complexes > Pol III catalytic components

Genes assigned to this bin (1):
- AagrBONN_evm.TU.Sc2ySwM_362.2196
